# Fatty acid biosynthesis - Antarcticibacterium flavum
KEGG pathway afla00061
Organism: Antarcticibacterium flavum (Prokaryotes > Bacteria > Bacteroidota > Antarcticibacterium)
The steps and any description are KEGG's general ones. This genome's genes are matched to them by orthology.
Class: Metabolism > Lipid metabolism

## Fatty acid biosynthesis, elongation (module M00083, complete in this genome)
Step 1: Acetyl-[acyl-carrier protein] + Malonyl-[acyl-carrier protein] => Acetoacetyl-[acp]. Acetyl-[acyl-carrier protein] + Malonyl-[acyl-carrier protein] <=> Acetoacetyl-[acp] + CO2 + Acyl-carrier protein (R04355, EC 2.3.1.179, 2.3.1.41). Catalysed by 3-oxoacyl-[acyl-carrier-protein] synthase I: FHG64_00995, FHG64_01265; 3-oxoacyl-[acyl-carrier-protein] synthase II: fabF (FHG64_10050).
Step 2: Acetoacetyl-[acp] <=> (3R)-3-Hydroxybutanoyl-[acyl-carrier protein]. (3R)-3-Hydroxybutanoyl-[acyl-carrier protein] + NADP+ <=> Acetoacetyl-[acp] + NADPH + H+ (R04533, EC 1.1.1.100). Catalysed by 3-oxoacyl-[acyl-carrier protein] reductase: FHG64_00320, fabG (FHG64_00975), fabG (FHG64_01775).
Step 3: (3R)-3-Hydroxybutanoyl-[acyl-carrier protein] <=> But-2-enoyl-[acyl-carrier protein]. (3R)-3-Hydroxybutanoyl-[acyl-carrier protein] <=> But-2-enoyl-[acyl-carrier protein] + H2O (R04428, EC 4.2.1.59). Catalysed by 3-hydroxyacyl-[acyl-carrier-protein] dehydratase: FHG64_01030, FHG64_01255; UDP-3-O-[3-hydroxymyristoyl] N-acetylglucosamine deacetylase / 3-hydroxyacyl-[acyl-carrier-protein] dehydratase: FHG64_01805.
Step 4: But-2-enoyl-[acyl-carrier protein] <=> Butyryl-[acp]. Butyryl-[acp] + NAD+ <=> But-2-enoyl-[acyl-carrier protein] + NADH + H+ (R04429, EC 1.3.1.9). Catalysed by enoyl-[acyl-carrier protein] reductase I: FHG64_14495; enoyl-[acyl-carrier protein] reductase II: FHG64_16590. Alternatively: Butyryl-[acp] + NADP+ <=> But-2-enoyl-[acyl-carrier protein] + NADPH + H+ (R04430, EC 1.3.1.10, 1.3.1.104). Catalysed by enoyl-[acyl-carrier protein] reductase I: FHG64_14495; enoyl-[acyl-carrier protein] reductase III: FHG64_01250.
Step 5: Butyryl-[acp] + Malonyl-[acyl-carrier protein] => 3-Oxohexanoyl-[acp]. Butyryl-[acp] + Malonyl-[acyl-carrier protein] <=> 3-Oxohexanoyl-[acp] + CO2 + Acyl-carrier protein (R04952, EC 2.3.1.179, 2.3.1.41). Catalysed by 3-oxoacyl-[acyl-carrier-protein] synthase I: FHG64_00995, FHG64_01265; 3-oxoacyl-[acyl-carrier-protein] synthase II: fabF.
Step 6: 3-Oxohexanoyl-[acp] <=> (3R)-3-Hydroxyhexanoyl-[acyl-carrier protein]. (3R)-3-Hydroxyhexanoyl-[acyl-carrier protein] + NADP+ <=> 3-Oxohexanoyl-[acp] + NADPH + H+ (R04953, EC 1.1.1.100). Catalysed by 3-oxoacyl-[acyl-carrier protein] reductase: FHG64_00320, fabG.
Step 7: (3R)-3-Hydroxyhexanoyl-[acyl-carrier protein] <=> trans-Hex-2-enoyl-[acp]. (3R)-3-Hydroxyhexanoyl-[acyl-carrier protein] <=> trans-Hex-2-enoyl-[acp] + H2O (R04954, EC 4.2.1.59). Catalysed by 3-hydroxyacyl-[acyl-carrier-protein] dehydratase: FHG64_01030, FHG64_01255; UDP-3-O-[3-hydroxymyristoyl] N-acetylglucosamine deacetylase / 3-hydroxyacyl-[acyl-carrier-protein] dehydratase: FHG64_01805.
Step 8: trans-Hex-2-enoyl-[acp] <=> Hexanoyl-[acp]. Hexanoyl-[acp] + NAD+ <=> trans-Hex-2-enoyl-[acp] + NADH + H+ (R04955, EC 1.3.1.9). Catalysed by enoyl-[acyl-carrier protein] reductase I: FHG64_14495; enoyl-[acyl-carrier protein] reductase II: FHG64_16590. Alternatively: Hexanoyl-[acp] + NADP+ <=> trans-Hex-2-enoyl-[acp] + NADPH + H+ (R04956, EC 1.3.1.10, 1.3.1.104). Catalysed by enoyl-[acyl-carrier protein] reductase I: FHG64_14495; enoyl-[acyl-carrier protein] reductase III: FHG64_01250.
Step 9: Hexanoyl-[acp] + Malonyl-[acyl-carrier protein] => 3-Oxooctanoyl-[acp]. Hexanoyl-[acp] + Malonyl-[acyl-carrier protein] <=> 3-Oxooctanoyl-[acp] + CO2 + Acyl-carrier protein (R04957, EC 2.3.1.179, 2.3.1.41). Catalysed by 3-oxoacyl-[acyl-carrier-protein] synthase I: FHG64_00995, FHG64_01265; 3-oxoacyl-[acyl-carrier-protein] synthase II: fabF.
Step 10: 3-Oxooctanoyl-[acp] <=> (3R)-3-Hydroxyoctanoyl-[acyl-carrier protein]. (3R)-3-Hydroxyoctanoyl-[acyl-carrier protein] + NADP+ <=> 3-Oxooctanoyl-[acp] + NADPH + H+ (R04536, EC 1.1.1.100). Catalysed by 3-oxoacyl-[acyl-carrier protein] reductase: FHG64_00320, fabG.
Step 11: (3R)-3-Hydroxyoctanoyl-[acyl-carrier protein] <=> trans-Oct-2-enoyl-[acp]. (3R)-3-Hydroxyoctanoyl-[acyl-carrier protein] <=> trans-Oct-2-enoyl-[acp] + H2O (R04537, EC 4.2.1.59). Catalysed by 3-hydroxyacyl-[acyl-carrier-protein] dehydratase: FHG64_01030, FHG64_01255; UDP-3-O-[3-hydroxymyristoyl] N-acetylglucosamine deacetylase / 3-hydroxyacyl-[acyl-carrier-protein] dehydratase: FHG64_01805.
Step 12: trans-Oct-2-enoyl-[acp] <=> Octanoyl-[acp]. Octanoyl-[acp] + NAD+ <=> trans-Oct-2-enoyl-[acp] + NADH + H+ (R04958, EC 1.3.1.9). Catalysed by enoyl-[acyl-carrier protein] reductase I: FHG64_14495; enoyl-[acyl-carrier protein] reductase II: FHG64_16590. Alternatively: Octanoyl-[acp] + NADP+ <=> trans-Oct-2-enoyl-[acp] + NADPH + H+ (R04959, EC 1.3.1.10, 1.3.1.104). Catalysed by enoyl-[acyl-carrier protein] reductase I: FHG64_14495; enoyl-[acyl-carrier protein] reductase III: FHG64_01250.
Step 13: Octanoyl-[acp] + Malonyl-[acyl-carrier protein] => 3-Oxodecanoyl-[acp]. Octanoyl-[acp] + Malonyl-[acyl-carrier protein] <=> 3-Oxodecanoyl-[acp] + CO2 + Acyl-carrier protein (R04960, EC 2.3.1.179, 2.3.1.41). Catalysed by 3-oxoacyl-[acyl-carrier-protein] synthase I: FHG64_00995, FHG64_01265; 3-oxoacyl-[acyl-carrier-protein] synthase II: fabF.
Step 14: 3-Oxodecanoyl-[acp] <=> (3R)-3-Hydroxydecanoyl-[acyl-carrier protein]. (3R)-3-Hydroxydecanoyl-[acyl-carrier protein] + NADP+ <=> 3-Oxodecanoyl-[acp] + NADPH (R04534, EC 1.1.1.100). Catalysed by 3-oxoacyl-[acyl-carrier protein] reductase: FHG64_00320, fabG.
Step 15: (3R)-3-Hydroxydecanoyl-[acyl-carrier protein] <=> trans-Dec-2-enoyl-[acp]. (3R)-3-Hydroxydecanoyl-[acyl-carrier protein] <=> trans-Dec-2-enoyl-[acp] + H2O (R04535, EC 4.2.1.59). Catalysed by 3-hydroxyacyl-[acyl-carrier-protein] dehydratase: FHG64_01030, FHG64_01255; UDP-3-O-[3-hydroxymyristoyl] N-acetylglucosamine deacetylase / 3-hydroxyacyl-[acyl-carrier-protein] dehydratase: FHG64_01805.
Step 16: trans-Dec-2-enoyl-[acp] <=> Decanoyl-[acp]. Decanoyl-[acp] + NAD+ <=> trans-Dec-2-enoyl-[acp] + NADH + H+ (R04961, EC 1.3.1.9). Catalysed by enoyl-[acyl-carrier protein] reductase I: FHG64_14495; enoyl-[acyl-carrier protein] reductase II: FHG64_16590. Alternatively: Decanoyl-[acp] + NADP+ <=> trans-Dec-2-enoyl-[acp] + NADPH + H+ (R04962, EC 1.3.1.10, 1.3.1.104). Catalysed by enoyl-[acyl-carrier protein] reductase I: FHG64_14495; enoyl-[acyl-carrier protein] reductase III: FHG64_01250.
Step 17: Decanoyl-[acp] + Malonyl-[acyl-carrier protein] => 3-Oxododecanoyl-[acp]. Decanoyl-[acp] + Malonyl-[acyl-carrier protein] <=> 3-Oxododecanoyl-[acp] + CO2 + Acyl-carrier protein (R04963, EC 2.3.1.179, 2.3.1.41). Catalysed by 3-oxoacyl-[acyl-carrier-protein] synthase I: FHG64_00995, FHG64_01265; 3-oxoacyl-[acyl-carrier-protein] synthase II: fabF.
Step 18: 3-Oxododecanoyl-[acp] <=> (3R)-3-Hydroxydodecanoyl-[acyl-carrier protein]. (3R)-3-Hydroxydodecanoyl-[acyl-carrier protein] + NADP+ <=> 3-Oxododecanoyl-[acp] + NADPH + H+ (R04964, EC 1.1.1.100). Catalysed by 3-oxoacyl-[acyl-carrier protein] reductase: FHG64_00320, fabG.
Step 19: (3R)-3-Hydroxydodecanoyl-[acyl-carrier protein] <=> trans-Dodec-2-enoyl-[acp]. (3R)-3-Hydroxydodecanoyl-[acyl-carrier protein] <=> trans-Dodec-2-enoyl-[acp] + H2O (R04965, EC 4.2.1.59). Catalysed by 3-hydroxyacyl-[acyl-carrier-protein] dehydratase: FHG64_01030, FHG64_01255; UDP-3-O-[3-hydroxymyristoyl] N-acetylglucosamine deacetylase / 3-hydroxyacyl-[acyl-carrier-protein] dehydratase: FHG64_01805.
Step 20: trans-Dodec-2-enoyl-[acp] <=> Dodecanoyl-[acyl-carrier protein]. Dodecanoyl-[acyl-carrier protein] + NAD+ <=> trans-Dodec-2-enoyl-[acp] + NADH + H+ (R04724, EC 1.3.1.9). Catalysed by enoyl-[acyl-carrier protein] reductase I: FHG64_14495; enoyl-[acyl-carrier protein] reductase II: FHG64_16590. Alternatively: Dodecanoyl-[acyl-carrier protein] + NADP+ <=> trans-Dodec-2-enoyl-[acp] + NADPH + H+ (R04725, EC 1.3.1.10, 1.3.1.104). Catalysed by enoyl-[acyl-carrier protein] reductase I: FHG64_14495; enoyl-[acyl-carrier protein] reductase III: FHG64_01250.
Step 21: Dodecanoyl-[acyl-carrier protein] + Malonyl-[acyl-carrier protein] => 3-Oxotetradecanoyl-[acp]. Dodecanoyl-[acyl-carrier protein] + Malonyl-[acyl-carrier protein] <=> 3-Oxotetradecanoyl-[acp] + CO2 + Acyl-carrier protein (R04726, EC 2.3.1.179, 2.3.1.41). Catalysed by 3-oxoacyl-[acyl-carrier-protein] synthase I: FHG64_00995, FHG64_01265; 3-oxoacyl-[acyl-carrier-protein] synthase II: fabF.
Step 22: 3-Oxotetradecanoyl-[acp] <=> (3R)-3-Hydroxytetradecanoyl-[acyl-carrier protein]. (3R)-3-Hydroxytetradecanoyl-[acyl-carrier protein] + NADP+ <=> 3-Oxotetradecanoyl-[acp] + NADPH + H+ (R04566, EC 1.1.1.100). Catalysed by 3-oxoacyl-[acyl-carrier protein] reductase: FHG64_00320, fabG.
Step 23: (3R)-3-Hydroxytetradecanoyl-[acyl-carrier protein] <=> trans-Tetradec-2-enoyl-[acp]. (3R)-3-Hydroxytetradecanoyl-[acyl-carrier protein] <=> trans-Tetradec-2-enoyl-[acp] + H2O (R04568, EC 4.2.1.59). Catalysed by 3-hydroxyacyl-[acyl-carrier-protein] dehydratase: FHG64_01030, FHG64_01255; UDP-3-O-[3-hydroxymyristoyl] N-acetylglucosamine deacetylase / 3-hydroxyacyl-[acyl-carrier-protein] dehydratase: FHG64_01805.
Step 24: trans-Tetradec-2-enoyl-[acp] <=> Tetradecanoyl-[acp]. Tetradecanoyl-[acp] + NAD+ <=> trans-Tetradec-2-enoyl-[acp] + NADH + H+ (R04966, EC 1.3.1.9). Catalysed by enoyl-[acyl-carrier protein] reductase I: FHG64_14495; enoyl-[acyl-carrier protein] reductase II: FHG64_16590. Alternatively: Tetradecanoyl-[acp] + NADP+ <=> trans-Tetradec-2-enoyl-[acp] + NADPH + H+ (R04967, EC 1.3.1.10, 1.3.1.104). Catalysed by enoyl-[acyl-carrier protein] reductase I: FHG64_14495; enoyl-[acyl-carrier protein] reductase III: FHG64_01250.
Step 25: Tetradecanoyl-[acp] + Malonyl-[acyl-carrier protein] => 3-Oxohexadecanoyl-[acp]. Tetradecanoyl-[acp] + Malonyl-[acyl-carrier protein] <=> 3-Oxohexadecanoyl-[acp] + CO2 + Acyl-carrier protein (R04968, EC 2.3.1.179, 2.3.1.41). Catalysed by 3-oxoacyl-[acyl-carrier-protein] synthase I: FHG64_00995, FHG64_01265; 3-oxoacyl-[acyl-carrier-protein] synthase II: fabF.
Step 26: 3-Oxohexadecanoyl-[acp] <=> (3R)-3-Hydroxypalmitoyl-[acyl-carrier protein]. (3R)-3-Hydroxypalmitoyl-[acyl-carrier protein] + NADP+ <=> 3-Oxohexadecanoyl-[acp] + NADPH + H+ (R04543, EC 1.1.1.100). Catalysed by 3-oxoacyl-[acyl-carrier protein] reductase: FHG64_00320, fabG.
Step 27: (3R)-3-Hydroxypalmitoyl-[acyl-carrier protein] <=> trans-Hexadec-2-enoyl-[acp]. (3R)-3-Hydroxypalmitoyl-[acyl-carrier protein] <=> trans-Hexadec-2-enoyl-[acp] + H2O (R04544, EC 4.2.1.59). Catalysed by 3-hydroxyacyl-[acyl-carrier-protein] dehydratase: FHG64_01030, FHG64_01255; UDP-3-O-[3-hydroxymyristoyl] N-acetylglucosamine deacetylase / 3-hydroxyacyl-[acyl-carrier-protein] dehydratase: FHG64_01805.
Step 28: trans-Hexadec-2-enoyl-[acp] <=> Hexadecanoyl-[acp]. Hexadecanoyl-[acp] + NAD+ <=> trans-Hexadec-2-enoyl-[acp] + NADH + H+ (R04969, EC 1.3.1.9). Catalysed by enoyl-[acyl-carrier protein] reductase I: FHG64_14495; enoyl-[acyl-carrier protein] reductase II: FHG64_16590. Alternatively: Hexadecanoyl-[acp] + NADP+ <=> trans-Hexadec-2-enoyl-[acp] + NADPH + H+ (R04970, EC 1.3.1.10, 1.3.1.104). Catalysed by enoyl-[acyl-carrier protein] reductase I: FHG64_14495; enoyl-[acyl-carrier protein] reductase III: FHG64_01250.

## Fatty acid biosynthesis, initiation (module M00082, complete in this genome)
Step 1: Acetyl-CoA <=> Malonyl-CoA. ATP + Acetyl-CoA + HCO3- <=> ADP + Orthophosphate + Malonyl-CoA (R00742, EC 6.4.1.2). Catalysed by acetyl-CoA carboxylase, biotin carboxylase subunit: accC (FHG64_09855); acetyl-CoA carboxylase carboxyl transferase subunit alpha: FHG64_14235; acetyl-CoA carboxylase carboxyl transferase subunit beta: accD (FHG64_13430); acetyl-CoA carboxylase biotin carboxyl carrier protein: accB (FHG64_09850).
Step 2: Malonyl-CoA => Malonyl-[acyl-carrier protein]. Malonyl-CoA + Acyl-carrier protein <=> CoA + Malonyl-[acyl-carrier protein] (R01626, EC 2.3.1.39). Catalysed by [acyl-carrier-protein] S-malonyltransferase: fabD (FHG64_05895).
Step 3: From the substrate of step 1: Acetyl-CoA => Acetyl-[acyl-carrier protein]. Reaction R01624. No gene is listed for this step.
Step 4: Acetyl-[acyl-carrier protein] + Malonyl-[acyl-carrier protein] => Acetoacetyl-[acp]. Reaction R04355 (FHG64_00995, FHG64_01265, fabF), as in step 1 of module M00083.
Alternative to steps 3-4: Acetyl-CoA + Malonyl-[acyl-carrier protein] => Acetoacetyl-[acp]. Acetyl-CoA + Malonyl-[acyl-carrier protein] <=> Acetoacetyl-[acp] + CoA + CO2 (R10707, EC 2.3.1.180). Catalysed by 3-oxoacyl-[acyl-carrier-protein] synthase III: FHG64_07275, FHG64_09845, FHG64_15575.

## Further reactions
Hexadecanoic acid => Palmitoyl-CoA. ATP + Hexadecanoic acid + CoA <=> AMP + Palmitoyl-CoA + Diphosphate (R01280, EC 6.2.1.3). Catalysed by long-chain-fatty-acid---CoA ligase: FHG64_03515.
Acyl-[acyl-carrier protein] + Malonyl-[acyl-carrier protein] => 3-Oxoacyl-[acyl-carrier protein]. Acyl-[acyl-carrier protein] + Malonyl-[acyl-carrier protein] <=> 3-Oxoacyl-[acyl-carrier protein] + CO2 + Acyl-carrier protein (R02768, EC 2.3.1.179, 2.3.1.41). Catalysed by 3-oxoacyl-[acyl-carrier-protein] synthase I: FHG64_00995, FHG64_01265; 3-oxoacyl-[acyl-carrier-protein] synthase II: fabF.
3-Oxoacyl-[acyl-carrier protein] <=> (3R)-3-Hydroxyacyl-[acyl-carrier protein]. (3R)-3-Hydroxyacyl-[acyl-carrier protein] + NADP+ <=> 3-Oxoacyl-[acyl-carrier protein] + NADPH + H+ (R02767, EC 1.1.1.100). Catalysed by 3-oxoacyl-[acyl-carrier protein] reductase: FHG64_00320, fabG.
(3R)-3-Hydroxyacyl-[acyl-carrier protein] <=> trans-2,3-Dehydroacyl-[acyl-carrier protein]. (3R)-3-Hydroxyacyl-[acyl-carrier protein] <=> trans-2,3-Dehydroacyl-[acyl-carrier protein] + H2O (R10208, EC 4.2.1.59). Catalysed by 3-hydroxyacyl-[acyl-carrier-protein] dehydratase: FHG64_01030, FHG64_01255; UDP-3-O-[3-hydroxymyristoyl] N-acetylglucosamine deacetylase / 3-hydroxyacyl-[acyl-carrier-protein] dehydratase: FHG64_01805.
trans-2,3-Dehydroacyl-[acyl-carrier protein] <=> Acyl-[acyl-carrier protein]. Acyl-[acyl-carrier protein] + NAD+ <=> trans-2,3-Dehydroacyl-[acyl-carrier protein] + NADH + H+ (R01403, EC 1.3.1.9). Catalysed by enoyl-[acyl-carrier protein] reductase I: FHG64_14495; enoyl-[acyl-carrier protein] reductase II: FHG64_16590.
trans-2,3-Dehydroacyl-[acyl-carrier protein] <=> Acyl-[acyl-carrier protein]. Acyl-[acyl-carrier protein] + NADP+ <=> trans-2,3-Dehydroacyl-[acyl-carrier protein] + NADPH + H+ (R01404, EC 1.3.1.10, 1.3.1.104). Catalysed by enoyl-[acyl-carrier protein] reductase I: FHG64_14495; enoyl-[acyl-carrier protein] reductase III: FHG64_01250.
Hexadecanoyl-[acp] + Malonyl-[acyl-carrier protein] => 3-Oxostearoyl-[acp]. Hexadecanoyl-[acp] + Malonyl-[acyl-carrier protein] <=> 3-Oxostearoyl-[acp] + Acyl-carrier protein + CO2 (R07762, EC 2.3.1.179, 2.3.1.41). Catalysed by 3-oxoacyl-[acyl-carrier-protein] synthase I: FHG64_00995, FHG64_01265; 3-oxoacyl-[acyl-carrier-protein] synthase II: fabF.
3-Oxostearoyl-[acp] <=> (3R)-3-Hydroxyoctadecanoyl-[acyl-carrier protein]. 3-Oxostearoyl-[acp] + NADPH + H+ <=> (3R)-3-Hydroxyoctadecanoyl-[acyl-carrier protein] + NADP+ (R07763, EC 1.1.1.100). Catalysed by 3-oxoacyl-[acyl-carrier protein] reductase: FHG64_00320, fabG.
(3R)-3-Hydroxyoctadecanoyl-[acyl-carrier protein] <=> (2E)-Octadecenoyl-[acp]. (3R)-3-Hydroxyoctadecanoyl-[acyl-carrier protein] <=> (2E)-Octadecenoyl-[acp] + H2O (R07764, EC 2.3.1.-, 4.2.1.-). Catalysed by 3-hydroxyacyl-[acyl-carrier-protein] dehydratase: FHG64_01030, FHG64_01255.
(2E)-Octadecenoyl-[acp] <=> Octadecanoyl-[acyl-carrier protein]. (2E)-Octadecenoyl-[acp] + NADH + H+ <=> Octadecanoyl-[acyl-carrier protein] + NAD+ (R07765, EC 1.3.1.9). Catalysed by enoyl-[acyl-carrier protein] reductase I: FHG64_14495; enoyl-[acyl-carrier protein] reductase II: FHG64_16590.
Octadecanoyl-[acyl-carrier protein] => Oleoyl-[acyl-carrier protein]. Octadecanoyl-[acyl-carrier protein] + 2 Reduced ferredoxin + Oxygen + 2 H+ <=> Oleoyl-[acyl-carrier protein] + 2 Oxidized ferredoxin + 2 H2O (R03370, EC 1.14.19.2). Catalysed by acyl-[acyl-carrier protein] desaturase: FHG64_09110.
Hexadecanoyl-[acp] => Hexadecenoyl-[acyl-carrier protein]. Hexadecanoyl-[acp] + 2 Reduced ferredoxin + Oxygen + 2 H+ <=> Hexadecenoyl-[acyl-carrier protein] + 2 Oxidized ferredoxin + 2 H2O (R08161, EC 1.14.19.2). Catalysed by acyl-[acyl-carrier protein] desaturase: FHG64_09110.
Long-chain fatty acid => Long-chain acyl-CoA. ATP + Long-chain fatty acid + CoA <=> AMP + Diphosphate + Long-chain acyl-CoA (R00390, EC 6.2.1.3). Catalysed by long-chain-fatty-acid---CoA ligase: FHG64_03515.

## Other genes on the map
FHG64_01005: acyl carrier protein [K02078]
FHG64_01270: acyl carrier protein [K02078]
FHG64_10045: acyl carrier protein [K02078]

## Modules complete in this genome
beta-Oxidation, acyl-CoA synthesis (M00086)
Fatty acid biosynthesis, initiation (M00082)
Fatty acid biosynthesis, elongation (M00083)
